# adm
Organism: Xenopus tropicalis

Receptors in cell-cell communication lists:
- calcr: listed by ConnectomeDB2025; inferred from the human pair; PMID 12565884
- calcrl (Calcitonin gene-related peptide type 1 receptor): listed by ConnectomeDB2025; inferred from the human pair; PMID 7592696, 9620797
- ramp1: listed by ConnectomeDB2025; inferred from the human pair; PMID 30139742
- ramp2: listed by ConnectomeDB2025; inferred from the human pair; PMID 10342881, 12565884, 15692146, 30139742, 9620797
- ramp3: listed by ConnectomeDB2025; inferred from the human pair; PMID 12565884, 14712479, 15692146, 27013657, 30139742